IMP biosynthesis via salvage pathway in Meloidogyne hapla

Class: Purine metabolism. Proteins placed by automatic annotation (unreviewed entries).

Sub-pathway: IMP from hypoxanthine
Step 1 of 1: hypoxanthine phosphoribosyltransferase (EC 2.4.2.8). Genes: A0A1I8C1Y3
  IMP + diphosphate = hypoxanthine + 5-phospho-alpha-D-ribose 1-diphosphate [RHEA:17973]

Not placed at a step:
Other members. Genes: A0A1I8BCM4
